Ligases: forming carbon-carbon bonds (EC 6.4) in the metabolic network seed_Seed224308_1 of Bacillus subtilis (strain 168)

- Pyruvate:carbon-dioxide ligase (ADP-forming) (rxn00250): hydrogencarbonate + ATP + pyruvate <=> ADP + H(+) + oxaloacetate + phosphate [cytoplasm]. Genes: peg.1488. EC 6.4.1.1
- Acetyl-CoA:carbon-dioxide ligase (ADP-forming) (rxn06673): acetyl-CoA + Carboxybiotin-carboxyl-carrier protein <=> malonyl-CoA + Holo-[carboxylase] [cytoplasm]. Genes: peg.2396 or (peg.2923 and peg.2924). EC 6.4.1.2
- 3-Methylcrotonoyl-CoA:carbon-dioxide ligase (ADP-forming) (rxn02889): hydrogencarbonate + 3-methylbut-2-enoyl-CoA + ATP <=> ADP + 3-methyl-(2E)-glutaconyl-CoA + H(+) + phosphate [cytoplasm]. Genes: peg.1824 and peg.1828. EC 6.4.1.4
